16bestgem Saccharina latissima FEMALE: xyloglucan degradation II (exoglucanase)
Organism: Saccharina latissima
3 reactions and 6 genes.

1. xyloglucan XXLG oligosaccharide β-galactosidase
   XXLG xyloglucan oligosaccharide + H2O => XXXG xyloglucan oligosaccharide + Galactose  (cytosol)
   Genes: (S_latissima_F_contig1034_313_1) or (S_latissima_F_contig324_9826_1) or (S_latissima_F_contig1312_2382_1) or (S_latissima_F_contig394_11020_1) or (S_latissima_F_contig616_13975_1) or (S_latissima_F_contig294_9064_1)

2. xyloglucan XLXG oligosaccharide β-galactosidase
   XLXG xyloglucan oligosaccharide + H2O => XXXG xyloglucan oligosaccharide + Galactose  (cytosol)
   Genes: (S_latissima_F_contig324_9826_1) or (S_latissima_F_contig1034_313_1) or (S_latissima_F_contig394_11020_1) or (S_latissima_F_contig1312_2382_1) or (S_latissima_F_contig616_13975_1) or (S_latissima_F_contig294_9064_1)

3. xyloglucan XLLG oligosaccharide β-galactosidase
   XLLG xyloglucan oligosaccharide + 2 H2O => XXXG xyloglucan oligosaccharide + 2 Galactose  (cytosol)
   Genes: (S_latissima_F_contig1034_313_1) or (S_latissima_F_contig324_9826_1) or (S_latissima_F_contig1312_2382_1) or (S_latissima_F_contig394_11020_1) or (S_latissima_F_contig616_13975_1) or (S_latissima_F_contig294_9064_1)

Genes: S_latissima_F_contig1034_313_1, S_latissima_F_contig324_9826_1, S_latissima_F_contig1312_2382_1, S_latissima_F_contig394_11020_1, S_latissima_F_contig616_13975_1, S_latissima_F_contig294_9064_1